tRNA modification in Rosistilla oblonga CA51

Genome GCF_007751715.1 (Planctomycetota); 36 of 67 orthologous groups present.

- DusA, tRNA-dihydrouridine synthase (COG0042; EC 1.3.1.91): CA51_RS22600 (WP_145123410.1, 345 aa), CA51_RS25230 (WP_231745894.1, 359 aa)
  (1) 5,6-dihydrouridine(20) in tRNA + NADP(+) = uridine(20) in tRNA + NADPH + H(+). (2) 5,6-dihydrouridine(20) in tRNA + NAD(+) = uridine(20) in tRNA + NADH + H(+)
- MiaA, tRNA A37 N6-isopentenylltransferase MiaA (COG0324; EC 2.5.1.75): CA51_RS14025 (WP_145121590.1, 323 aa)
  adenosine(37) in tRNA + dimethylallyl diphosphate = N(6)-dimethylallyladenosine(37) in tRNA + diphosphate
- MiaB, tRNA A37 methylthiotransferase MiaB (COG0621; EC 2.8.4.3): CA51_RS03445 (WP_145117826.1, 436 aa), CA51_RS14610 (WP_145121795.1, 473 aa), CA51_RS17915 (WP_145122595.1, 472 aa)
  N(6)-dimethylallyladenosine(37) in tRNA + (sulfur carrier)-SH + AH2 + 2 S-adenosyl-L-methionine = 2-methylsulfanyl-N(6)-dimethylallyladenosine(37) in tRNA + (sulfur carrier)-H + 5'-deoxyadenosine + L-methionine + A + S-adenosyl-L-homocysteine + 2 H(+)
- MiaE, tRNA isopentenyl-2-thiomethyl-A37 hydroxylase MiaE (COG4445): CA51_RS01010 (WP_145117285.1, 191 aa)
- TsaB, tRNA A37 threonylcarbamoyladenosine modification protein TsaB (COG1214): CA51_RS19385 (WP_197451323.1, 260 aa)
- TsaC, tRNA A37 threonylcarbamoyladenosine synthetase subunit TsaC/SUA5/YrdC (COG0009; EC 2.7.7.87): CA51_RS17515 (WP_145122516.1, 334 aa), CA51_RS23245 (WP_145123525.1, 397 aa)
  L-threonine + hydrogencarbonate + ATP = L-threonylcarbamoyladenylate + diphosphate + H2O
- TsaD, tRNA A37 threonylcarbamoyltransferase TsaD (COG0533; EC 2.3.1.234): CA51_RS08140 (WP_145119473.1, 340 aa)
  L-threonylcarbamoyladenylate + adenosine(37) in tRNA = N(6)-L-threonylcarbamoyladenosine(37) in tRNA + AMP + H(+)
- TsaE, tRNA A37 threonylcarbamoyladenosine biosynthesis protein TsaE (COG0802): CA51_RS12560 (WP_197451799.1, 150 aa)
- TrmB, tRNA G46 N7-methylase TrmB (COG0220; EC 2.1.1.33): CA51_RS17460 (WP_145122505.1, 215 aa)
  guanosine(46) in tRNA + S-adenosyl-L-methionine = N(7)-methylguanosine(46) in tRNA + S-adenosyl-L-homocysteine
- TrmD, tRNA G37 N-methylase TrmD (COG0336; EC 2.1.1.228): CA51_RS04300 (WP_145118110.1, 227 aa)
  guanosine(37) in tRNA + S-adenosyl-L-methionine = N(1)-methylguanosine(37) in tRNA + S-adenosyl-L-homocysteine + H(+)
- MnmA, tRNA U34 2-thiouridine synthase MnmA/TrmU, contains the PP-loop ATPase domain (COG0482; EC 2.8.1.13): CA51_RS01270 (WP_145117328.1, 379 aa)
  S-sulfanyl-L-cysteinyl-[protein] + uridine(34) in tRNA + AH2 + ATP = 2-thiouridine(34) in tRNA + L-cysteinyl-[protein] + A + AMP + diphosphate + H(+)
- MnmE, tRNA U34 5-carboxymethylaminomethyl modifying GTPase MnmE/TrmE (COG0486): CA51_RS08935 (WP_145119772.1, 385 aa), CA51_RS17575 (WP_145122528.1, 457 aa)
- MnmG, tRNA U34 5-carboxymethylaminomethyl modifying enzyme MnmG/GidA (COG0445): CA51_RS01465 (WP_145117364.1, 629 aa), CA51_RS07405 (WP_145119210.1, 752 aa)
- PcnB, tRNA nucleotidyltransferase/poly(A) polymerase (COG0617; EC 2.7.7.72): CA51_RS03665 (WP_197451572.1, 438 aa)
  a tRNA precursor + 2 CTP + ATP = a tRNA with a 3' CCA end + 3 diphosphate
- QueA, S-adenosylmethionine:tRNA-ribosyltransferase-isomerase (queuine synthetase) (COG0809; EC 2.4.99.17): CA51_RS03240 (WP_145117755.1, 350 aa)
  7-aminomethyl-7-carbaguanosine(34) in tRNA + S-adenosyl-L-methionine = epoxyqueuosine(34) in tRNA + adenine + L-methionine + 2 H(+)
- QueC, 7-cyano-7-deazaguanine synthase (queuosine biosynthesis) (COG0603; EC 6.3.4.20): CA51_RS04855 (WP_145118302.1, 228 aa)
  7-carboxy-7-carbaguanine + NH4(+) + 2 ATP = 7-cyano-7-carbaguanine + 2 AMP + 2 diphosphate + 2 H(+)
- QueD, 6-pyruvoyl-tetrahydropterin synthase (COG0720; EC 4.1.2.50): CA51_RS00035 (WP_197451483.1, 154 aa), CA51_RS03185 (WP_145117724.1, 137 aa), CA51_RS06660 (WP_145118944.1, 164 aa)
  7,8-dihydroneopterin 3'-triphosphate + H2O = 6-carboxy-5,6,7,8-tetrahydropterin + triphosphate + acetaldehyde + 2 H(+)
- QueE, 7-carboxy-7-deazaguanine synthase NrdG/QueE (COG0602; EC:4.3.99.3): CA51_RS11540 (WP_145120689.1, 231 aa), CA51_RS12810 (WP_197451803.1, 212 aa)
  6-carboxy-5,6,7,8-tetrahydropterin + H(+) = 7-carboxy-7-carbaguanine + NH4(+)
- QueFC, NADPH-dependent 7-cyano-7-deazaguanine reductase QueF, C-terminal domain (COG0780; EC 1.7.1.13): CA51_RS11535 (WP_231746136.1, 121 aa)
  7-aminomethyl-7-carbaguanine + 2 NADP(+) = 7-cyano-7-carbaguanine + 2 NADPH + 3 H(+)
- QueG, Epoxyqueuosine reductase QueG (queuosine biosynthesis) (COG1600; EC 1.17.99.6): CA51_RS07690 (WP_145119320.1, 383 aa)
  epoxyqueuosine(34) in tRNA + AH2 = queuosine(34) in tRNA + A + H2O
- Gcd14, tRNA A58 N-methylase Trm61 (COG2519; EC 2.1.1.220): CA51_RS10075 (WP_145120189.1, 352 aa)
  adenosine(58) in tRNA + S-adenosyl-L-methionine = N(1)-methyladenosine(58) in tRNA + S-adenosyl-L-homocysteine + H(+)
- SpoU, tRNA G18 (ribose-2'-O)-methylase SpoU (COG0566; EC 2.1.1.34): CA51_RS03520 (WP_145117846.1, 273 aa)
  guanosine(18) in tRNA + S-adenosyl-L-methionine = 2'-O-methylguanosine(18) in tRNA + S-adenosyl-L-homocysteine + H(+)
- TadA, tRNA(Arg) A34 adenosine deaminase TadA (COG0590; EC 3.5.4.33): CA51_RS07540 (WP_145119275.1, 158 aa), CA51_RS14590 (WP_197451191.1, 194 aa)
  adenosine(34) in tRNA + H2O + H(+) = inosine(34) in tRNA + NH4(+)
- RluF, tRNA(Tyr)-35 pseudouridylate synthase RluF (COG1187): CA51_RS00880 (WP_145117262.1, 389 aa)
- Tgt, Queuine/archaeosine tRNA-ribosyltransferase (COG0343; EC 2.4.2.29): CA51_RS16730 (WP_231745747.1, 374 aa)
  7-aminomethyl-7-carbaguanine + guanosine(34) in tRNA = 7-aminomethyl-7-carbaguanosine(34) in tRNA + guanine
- TilS, tRNA(Ile)-lysidine synthase TilS/MesJ or tRNA-C32 2-thiocytidine synthase TtcA (COG0037; EC 6.3.4.19;EC 2.8.1.-): CA51_RS11510 (WP_197451761.1, 334 aa)
  cytidine(34) in tRNA(Ile2) + L-lysine + ATP = lysidine(34) in tRNA(Ile2) + AMP + diphosphate + H(+)
- CmoM, tRNA-U34 5-carboxymethoxyuridine methylase CmoM (COG2227; EC:2.1.1.-): CA51_RS02985 (WP_197451547.1, 343 aa), CA51_RS04070 (WP_145118032.1, 297 aa), CA51_RS19915 (WP_145122939.1, 342 aa), CA51_RS25190 (WP_145123861.1, 246 aa)
- TapT, tRNA-U47 aminocarboxypropyltransferase TapT (COG1187; EC:2.5.1.25): CA51_RS00880 (WP_145117262.1, 389 aa)
  a uridine in tRNA + S-adenosyl-L-methionine = a 3-[(3S)-3-amino-3-carboxypropyl]uridine in tRNA + S-methyl-5'-thioadenosine + H(+)
- TrmK, tRNA-A22 N1-methylase (COG2384; EC 2.1.1.217): CA51_RS05930 (WP_231746025.1, 251 aa)
  adenosine(22) in tRNA + S-adenosyl-L-methionine = N(1)-methyladenosine(22) in tRNA + S-adenosyl-L-homocysteine + H(+)
- TrmL, tRNA(Leu) C34 or U34 (ribose-2'-O)-methylase TrmL, contains SPOUT domain (COG0219; EC 2.1.1.207): CA51_RS16100 (WP_145124201.1, 182 aa)
  (1) cytidine(34) in tRNA + S-adenosyl-L-methionine = 2'-O-methylcytidine(34) in tRNA + S-adenosyl-L-homocysteine + H(+). (2) 5-carboxymethylaminomethyluridine(34) in tRNA(Leu) + S-adenosyl-L-methionine = 5-carboxymethylaminomethyl-2'-O-methyluridine(34) in tRNA(Leu) + S-adenosyl-L-homocysteine + H(+)
- TrmN6, tRNA1(Val) A37 N6-methylase TrmN6 (COG4123; EC 2.1.1.223): CA51_RS20840 (WP_145123098.1, 415 aa)
  adenosine(37) in tRNA1(Val) + S-adenosyl-L-methionine = N(6)-methyladenosine(37) in tRNA1(Val) + S-adenosyl-L-homocysteine + H(+)
- TrmR, tRNA 5-hydroxyU34 O-methylase TrmR/YrrM (COG4122; EC 2.1.1.-): CA51_RS20065 (WP_145122968.1, 288 aa), CA51_RS26370 (WP_261343085.1, 258 aa)
- Trm14, tRNA-G6 N2-methylase Trm14 (COG0116; EC 2.1.1.256): CA51_RS16005 (WP_231745729.1, 797 aa)
  guanosine(6) in tRNA + S-adenosyl-L-methionine = N(2)-methylguanosine(6) in tRNA + S-adenosyl-L-homocysteine + H(+)
- TruA, tRNA-U38,U39,U40 pseudouridine synthase TruA (COG0101; EC 5.4.99.12): CA51_RS04040 (WP_145118020.1, 260 aa)
  uridine(38/39/40) in tRNA = pseudouridine(38/39/40) in tRNA
- TruB, tRNA-U55 pseudouridine synthase TruB (COG0130; EC 5.4.99.25): CA51_RS06985 (WP_197451654.1, 295 aa)
  uridine(55) in tRNA = pseudouridine(55) in tRNA
- TruD, tRNA(Glu) U13 pseudouridine synthase TruD (COG0585; EC 5.4.99.27): CA51_RS02195 (WP_197451523.1, 340 aa)
  uridine(13) in tRNA = pseudouridine(13) in tRNA
Not found in this genome: TcdA (COG1179), Bud32 (COG3642), Pcc1 (COG2892), Trm11 (COG1041), MnmC (COG4121), CCA1 (COG1746), Cgi121 (COG1617), Pus10 (COG1258), SEN2 (COG1676), SelU (COG2603), Tan1 (COG1818), Thg1 (COG4021), TiaS (COG1571), TmcA (COG1444), TmcAL (COG1323), Trl1 (COG5324), Trm4 (COG0144), Trm5 (COG2520), Trm7 (COG0293), TrmA (COG2265), TrmFO (COG1206), TrmJ (COG0565), Dcm (COG0270), CmoB (COG0500), TrmO (COG1720), TrmY (COG1901), Trm1 (COG1867), Trm10 (COG2419), Tyw1 (COG0731), Tyw3 (COG1590),  (COG2117)
